Methane metabolism - Candidatus Nitrotoga arctica
KEGG pathway narc00680
Organism: Candidatus Nitrotoga arctica (Prokaryotes > Bacteria > Betaproteobacteria > Nitrotoga)
Genes are placed on KEGG's reference pathway by orthology. The organism may not use every step.
Class: Metabolism > Energy metabolism

Methane is metabolized principally by methanotrophs and methanogens in the global carbon cycle. Methanotrophs consume methane as the only source of carbon, while methanogens produce methane as a metabolic byproduct. Methylotrophs, which are microorganisms that can obtain energy for growth by oxidizing one-carbon compounds, such as methanol and methane, are situated between methanotrophs and methanogens. Methanogens can obtain energy for growth by converting a limited number of substrates to methane under anaerobic conditions. Three types of methanogenic pathways are known: CO2 to methane, methanol to methane, and acetate to methane. Methanogens use 2-mercaptoethanesulfonate (CoM; coenzyme M) as the terminal methyl carrier in methanogenesis and have four enzymes for CoM biosynthesis. Coenzyme B-Coenzyme M heterodisulfide reductase (Hdr), requiring for the final reaction steps of methanogenic pathway, is divided into two types: cytoplasmic HdrABC in most methanogens and membrane-bound HdrED in Methanosarcina species. In methanotrophs and methyltrophs methane is oxidized to form formaldehyde, which is at the diverging point for further oxidation to CO2 for energy source and assimilation for biosynthesis. There are three pathways that convert formaldehyde to C2 or C3 compounds: serine pathway, ribulose monophosphate pathway, and xylulose monophosphate pathway. The first two pathways are found in prokaryotes and the third is found in yeast. As a special case of methylotrophs, various amines can be used as carbon sources in trimethylamine metabolism.

Serine biosynthesis, glycerate-3P => serine (module M00020, complete in this genome)
(1) 3-Phospho-D-glycerate => 3-Phosphonooxypyruvate. 3-Phospho-D-glycerate + NAD+ <=> 3-Phosphonooxypyruvate + NADH + H+ (R01513, EC 1.1.1.95). Catalysed by D-3-phosphoglycerate dehydrogenase / 2-oxoglutarate reductase: NTG6680_2184.
(2) 3-Phosphonooxypyruvate => O-Phospho-L-serine. O-Phospho-L-serine + 2-Oxoglutarate <=> 3-Phosphonooxypyruvate + L-Glutamate (R04173, EC 2.6.1.52). Catalysed by phosphoserine aminotransferase: serC (NTG6680_2185).
(3) O-Phospho-L-serine => L-Serine. O-Phospho-L-serine + H2O <=> L-Serine + Orthophosphate (R00582, EC 3.1.3.3). Catalysed by phosphoserine phosphatase: NTG6680_2612.

Formaldehyde assimilation, serine pathway (module M00346, partly present)
(1) Glycine => L-Serine. 5,10-Methylenetetrahydrofolate + Glycine + H2O <=> Tetrahydrofolate + L-Serine (R00945, EC 2.1.2.1). Catalysed by glycine hydroxymethyltransferase: glyA (NTG6680_2941).
(2) L-Serine => Hydroxypyruvate. L-Serine + Glyoxylate <=> Hydroxypyruvate + Glycine (R00588, EC 2.6.1.45). Catalysed by alanine-glyoxylate transaminase / serine-glyoxylate transaminase / serine-pyruvate transaminase: NTG6680_0565.
(3) Hydroxypyruvate => D-Glycerate. Reaction R01388. No gene is listed for this step.
(4) D-Glycerate => 2-Phospho-D-glycerate. Reaction R08572. No gene is listed for this step.
(5) 2-Phospho-D-glycerate <=> Phosphoenolpyruvate. 2-Phospho-D-glycerate <=> Phosphoenolpyruvate + H2O (R00658, EC 4.2.1.11). Catalysed by enolase 1/2/3: eno (NTG6680_1771).
(6) Phosphoenolpyruvate => Oxaloacetate. Orthophosphate + Oxaloacetate <=> H2O + Phosphoenolpyruvate + CO2 (R00345, EC 4.1.1.31). Catalysed by phosphoenolpyruvate carboxylase: ppc (NTG6680_2974).
(7) Oxaloacetate => (S)-Malate. (S)-Malate + NAD+ <=> Oxaloacetate + NADH + H+ (R00342, EC 1.1.1.37). Catalysed by malate dehydrogenase: mdh (NTG6680_2201).
(8) (S)-Malate => L-Malyl-CoA. ATP + (S)-Malate + CoA <=> ADP + Orthophosphate + L-Malyl-CoA (R01256, EC 6.2.1.9). Catalysed by malate-CoA ligase subunit alpha: mtkB (NTG6680_0559); malate-CoA ligase subunit beta: mtkA (NTG6680_0560).
(9) L-Malyl-CoA => Glyoxylate. L-Malyl-CoA <=> Acetyl-CoA + Glyoxylate (R00473, EC 4.1.3.24). Catalysed by malyl-CoA/(S)-citramalyl-CoA lyase: mcl (NTG6680_0561).
(10) Glyoxylate => Glycine. Reaction R00588 (NTG6680_0565), as in step 2 of module M00346.

Formaldehyde assimilation, xylulose monophosphate pathway (module M00344, partly present)
(1) Formaldehyde => Glycerone. Reaction R01440. No gene is listed for this step.
(2) Glycerone => Glycerone phosphate. Reaction R01011. No gene is listed for this step.
(3) Glycerone phosphate <=> D-Fructose 1,6-bisphosphate. D-Fructose 1,6-bisphosphate <=> Glycerone phosphate + D-Glyceraldehyde 3-phosphate (R01068, EC 4.1.2.13). Catalysed by fructose-bisphosphate aldolase, class I: NTG6680_2998; fructose-bisphosphate aldolase, class II: fba (NTG6680_0096).
(4) D-Fructose 1,6-bisphosphate => D-Fructose 6-phosphate. D-Fructose 1,6-bisphosphate + H2O <=> D-Fructose 6-phosphate + Orthophosphate (R00762, EC 3.1.3.11). Catalysed by fructose-1,6-bisphosphatase I: fbp (NTG6680_0705).

Further reactions
Acetate <=> Acetyl phosphate. ATP + Acetate <=> ADP + Acetyl phosphate (R00315, EC 2.7.2.1). Catalysed by acetate kinase: ackA (NTG6680_1645).
Acetate <=> Acetyl-CoA. ATP + Acetate + CoA <=> AMP + Diphosphate + Acetyl-CoA (R00235, EC 6.2.1.1). Catalysed by acetyl-CoA synthetase: acs (NTG6680_1957).
(2R)-3-Sulfolactate => 3-Sulfopyruvate. (2R)-3-Sulfolactate + NAD+ <=> 3-Sulfopyruvate + NADH + H+ (R07136, EC 1.1.1.37). Catalysed by malate dehydrogenase: mdh.
D-Fructose 6-phosphate => D-Fructose 1,6-bisphosphate. ATP + D-Fructose 6-phosphate <=> ADP + D-Fructose 1,6-bisphosphate (R00756, EC 2.7.1.11). Catalysed by ATP-dependent phosphofructokinase / diphosphate-dependent phosphofructokinase: pfp (NTG6680_0401).
L-Serine => 5,10-Methylenetetrahydromethanopterin. L-Serine + 5,6,7,8-Tetrahydromethanopterin <=> 5,10-Methylenetetrahydromethanopterin + Glycine + H2O (R09099, EC 2.1.2.1). Catalysed by glycine hydroxymethyltransferase: glyA.
2-Phospho-D-glycerate <=> 3-Phospho-D-glycerate (R01518, EC 5.4.2.12). Catalysed by 2,3-bisphosphoglycerate-independent phosphoglycerate mutase: gpmM (NTG6680_0722).
Pyruvate => Phosphoenolpyruvate. ATP + Pyruvate + H2O <=> AMP + Phosphoenolpyruvate + Orthophosphate (R00199, EC 2.7.9.2). Catalysed by pyruvate, water dikinase: ppsA (NTG6680_1494).
S-(Hydroxymethyl)glutathione => S-Formylglutathione. S-(Hydroxymethyl)glutathione + NAD+ <=> S-Formylglutathione + NADH + H+ (R06983, EC 1.1.1.284). Catalysed by S-(hydroxymethyl)glutathione dehydrogenase / alcohol dehydrogenase: frmA (NTG6680_1944).
S-Formylglutathione => Formate. S-Formylglutathione + H2O <=> Formate + Glutathione (R00527, EC 3.1.2.12). Catalysed by S-formylglutathione hydrolase: frmB (NTG6680_1943).

Compounds on the reference map, across all species
CO2; Pyruvate; Acetyl-CoA; Acetate; Oxaloacetate; Glycine; Glyoxylate; Formate; L-Serine; Formaldehyde; Phosphoenolpyruvate; L-Tyrosine; D-Fructose 6-phosphate; Tetrahydrofolate; Glycerone phosphate; D-Glyceraldehyde 3-phosphate; Methanol; 5,10-Methylenetetrahydrofolate; (S)-Malate; Hydroxypyruvate; Glycerone; 3-Phospho-D-glycerate; D-Ribulose 5-phosphate; Methylamine; Acetyl phosphate; D-Xylulose 5-phosphate; CO; D-Glycerate; 2-Oxoadipate; D-Fructose 1,6-bisphosphate; Tyramine; Dimethylamine; Trimethylamine; Sulfoacetaldehyde; 2-Phospho-D-glycerate; Methanofuran; Coenzyme F420; Formylmethanofuran; O-Phospho-L-serine; S-Formylglutathione; N-Methyl-L-glutamate; Reduced coenzyme F420; Trimethylamine N-oxide; 5,6,7,8-Tetrahydromethanopterin; 5-Formyl-5,6,7,8-tetrahydromethanopterin; Methane; 3-Phosphonooxypyruvate; Coenzyme M; 2-(Methylthio)ethanesulfonate; 5,10-Methenyltetrahydromethanopterin; L-Malyl-CoA; 5,10-Methylenetetrahydromethanopterin; 5-Methyl-5,6,7,8-tetrahydromethanopterin; Coenzyme B; 5-Amino-6-(1-D-ribitylamino)uracil; Coenzyme M 7-mercaptoheptanoylthreonine-phosphate heterodisulfide; 3-Sulfopyruvate; D-arabino-Hex-3-ulose 6-phosphate; (2R)-O-Phospho-3-sulfolactate; (2R)-3-Sulfolactate; S-(Hydroxymethyl)glutathione; (R)-(Homo)2-citrate; 2-Oxopimelate; 2-Oxosuberate; 7-Oxoheptanoic acid; 7-Mercaptoheptanoic acid; 7-Mercaptoheptanoylthreonine; (-)-threo-Iso(homo)2-citrate; (R)-(Homo)3-citrate; (-)-threo-Iso(homo)3-citrate; 5-Methyl-H4SPT; Tetrahydrosarcinapterin; Coenzyme F420-3; Coenzyme F420-1; Coenzyme F420-0; 7,8-Didemethyl-8-hydroxy-5-deazariboflavin; (2S)-Lactyl-2-diphospho-5'-guanosine; (2S)-2-Phospholactate; cis-(Homo)2-aconitate; cis-(Homo)3-aconitate; gamma-Glutamyltyramine; (5-Formylfuran-3-yl)methyl phosphate; [5-(Aminomethyl)furan-3-yl]methyl phosphate; [5-(Aminomethyl)furan-3-yl]methyl diphosphate; (4-{4-[2-(gamma-L-Glutamylamino)ethyl]phenoxymethyl}furan-2-yl)methanamine; 5-Amino-5-(4-hydroxybenzyl)-6-(D-ribitylimino)-5,6-dihydrouracil; Dehydro coenzyme F420-0; Enolpyruvoyl-2-diphospho-5'-guanosine

Modules complete in this genome
Serine biosynthesis, glycerate-3P => serine (M00020)

Related pathways
Glycolysis / Gluconeogenesis; Pentose phosphate pathway; Glycine, serine and threonine metabolism; Lysine biosynthesis; Glyoxylate and dicarboxylate metabolism; Other carbon fixation pathways; Riboflavin metabolism; Folate biosynthesis; Nitrogen metabolism; Sulfur metabolism
